One subsystem of 2093856.3 (emmamglass/ProbioticsAndWomensHealth), a genome-scale metabolic model of Butyricimonas faecalis: 11 reactions and 9 genes.
The model file names no subsystems; reactions are grouped by the subsystem or pathway that their identifiers have in BiGG, VMH, KEGG or MetaCyc, so a group may be only a fragment of its pathway.
The model names genes by KEGG entries, such as buy:D8S85_17215. These are probably homologs, not this organism's own genes.

- 2-C-methyl-D-erythritol2-4-cyclodiphosphate + 2 H+ + 2 Reducedferredoxin ⇌ 1-Hydroxy-2-methyl-2-butenyl 4-diphosphate + H2O + 2 Oxidizedferredoxin in the cytosol. (E)-4-hydroxy-3-methylbut-2-en-1-yl-diphosphate:oxidized ferredoxin (EC 1.17.7.1), encoded by buy:D8S85_17215.
- NADH + H+ + 1-Hydroxy-2-methyl-2-butenyl 4-diphosphate → H2O + NAD + DMAPP in the cytosol. (E)-4-hydroxy-3-methylbut-2-en-1-yl diphosphate reductase (EC 1.17.1.2), encoded by buy:D8S85_20895 or piv:NCTC13079_00754.
- Isopentenyldiphosphate ⇌ DMAPP in the cytosol. Isopentenylpyrophosphate Isomerase (EC 5.3.3.2), encoded by ttu:TERTU_3249.
- Isopentenyldiphosphate + DMAPP → PPi + H+ + Geranyldiphosphate in the cytosol. (2E,6E)-farnesyl diphosphate synthetase (EC 2.5.1.1), encoded by buy:D8S85_13590.
- Geranyldiphosphate + Isopentenyldiphosphate → Farnesyldiphosphate + PPi + H+ in the cytosol. (2E,6E)-farnesyl diphosphate synthase (EC 2.5.1.10), encoded by buy:D8S85_13590.
- Isopentenyldiphosphate + Farnesyldiphosphate → Geranylgeranyl diphosphate + PPi + H+ in the cytosol. Trans,Trans-Farnesyl-Diphosphate:Isopentenyl-Diphosphate Farnesyltranstransferase (EC 2.5.1.29), encoded by buy:D8S85_13590.
- NADPH + H+ + 1-Hydroxy-2-methyl-2-butenyl 4-diphosphate → H2O + NADP + Isopentenyldiphosphate in the cytosol. (E)-4-hydroxy-3-methylbut-2-en-1-yl diphosphate reductase (EC 1.17.1.2), encoded by buy:D8S85_20895 or piv:NCTC13079_00754.
- 7 Isopentenyldiphosphate + trans,trans,cis-Geranylgeranyl diphosphate → Bactoprenyl diphosphate + 7 PPi + 7 H+ in the cytosol. Di-Trans,Poly-Cis-Decaprenyl-Diphosphate:Isopentenyl-Diphosphate (EC 2.5.1.31), encoded by buy:D8S85_08130.
- 4--cytidine5-diphospho-2-C-methyl-D-erythritol + ATP ⇌ 2-phospho-4--cytidine5-diphospho-2-C-methyl-D-erythritol + ADP + H+ in the cytosol. Cdp-Me Kinase (EC 2.7.1.148), encoded by buy:D8S85_04985.
- 2-C-methyl-D-erythritol4-phosphate + NADP ⇌ NADPH + H+ + 1-deoxy-D-xylulose5-phosphate in the cytosol. 1-Deoxy-D-xylulose-5-phosphate isomeroreductase (EC 1.1.1.267), encoded by buy:D8S85_20670.
- CMP + 2-C-methyl-D-erythritol2-4-cyclodiphosphate → 2-phospho-4--cytidine5-diphospho-2-C-methyl-D-erythritol in the cytosol. 2-C-methyl-D-erythritol 2,4-cyclodiphosphate synthase (EC 4.6.1.12), encoded by buy:D8S85_09320.

Subsystem: Terpenoid backbone biosynthesis